Vitamin digestion and absorption - Capricornis sumatraensis (Sumatran serow)
KEGG pathway csum04977
Organism: Capricornis sumatraensis (Sumatran serow) (Eukaryotes > Animals > Mammals > Artiodactyla)
Projected from a reference pathway through KEGG orthologs, so not all of it need apply to this organism.
Class: Organismal Systems > Digestive system

Interactions and regulation (reference wiring, genes placed by orthology):
Key: -> activation, -| inhibition, => induced expression, =| repressed expression, --- binding, -+- dissociation, ..> indirect effect, -/- lost interaction, ... state change.
CUBN --- AMN
Cyanocobalamin/Methylcobalamin/Cobamide coenzyme --- the complex of CBLIF + CUBN
CBLIF --- Cyanocobalamin/Methylcobalamin/Cobamide coenzyme
CBLIF -+- Cyanocobalamin/Methylcobalamin/Cobamide coenzyme
Cyanocobalamin/Methylcobalamin/Cobamide coenzyme --- MMACHC
TCN2 --- Cyanocobalamin/Methylcobalamin/Cobamide coenzyme
Retinol --- RBP2

Genes:
LRAT (138093641): phosphatidylcholine-retinol O-acyltransferase [K00678; EC 2.3.1.135]
BTD (138078358): biotinidase [K01435; EC 3.5.1.12]
ABCC1 (138076176): ATP-binding cassette, subfamily C (CFTR/MRP), member 1 [K05665; EC 7.6.2.3]
ABCD4 (138074285): ATP-binding cassette, subfamily D (ALD), member 4 [K05678; EC 7.6.2.8]
APOA4 (138092749): apolipoprotein A-IV [K08760]
AWAT2 (138071483): diacylglycerol O-acyltransferase 2-like protein 4 [K11156; EC 2.3.1.75, 2.3.1.76]
SCARB1 (138093505): scavenger receptor class B, member 1 [K13885]
PNLIP (138070160): pancreatic triacylglycerol lipase [K14073; EC 3.1.1.3]
SLC5A6 (138082524): solute carrier family 5 (sodium-dependent multivitamin transporter), member 6 [K14386]
APOB (138074445): apolipoprotein B [K14462]
FOLH1 (138082623): glutamate carboxypeptidase II (folate hydrolase 1) [K14592; EC 3.4.17.21]
SLC19A1 (138085054): solute carrier family 19 (folate transporter), member 1 [K14609]
SLC19A3 (138076523): solute carrier family 19 (thiamine transporter), member 2/3 [K14610]
SLC19A2 (138090389): solute carrier family 19 (thiamine transporter), member 2/3 [K14610]
138079868: solute carrier family 23 (nucleobase transporter), member 1 [K14611]
SLC23A1 (138086089): solute carrier family 23 (nucleobase transporter), member 1 [K14611]
SLC46A1 (138083102): MFS transporter, PCFT/HCP family, solute carrier family 46 (folate transporter), member 1 [K14613]
CBLIF (138093058): gastric intrinsic factor [K14615]
CUBN (138091587): cubilin [K14616]
LMBRD1 (138088486): LMBR1 domain-containing protein 1 [K14617]
MMACHC (138073244): cyanocobalamin reductase (cyanide-eliminating) / alkylcobalamin dealkylase [K14618; EC 1.16.1.6, 2.5.1.151]
TCN2 (138093458): transcobalamin-2 [K14619]
SLC52A3 (138091891): riboflavin transporter 2 [K14620]
PLB1 (138074543): phospholipase B1, membrane-associated [K14621; EC 3.1.1.4, 3.1.1.5]
RBP2 (138088709): retinol binding protein 2 [K14622]
AMN (138095455): protein amnionless [K18259]
